mTORC1-mediated signalling

Organism: Saccharomyces cerevisiae
Source: Reactome R-SCE-166208

Inferred computationally, by protein orthology, from the curated human pathway; names of forms and residue numbers follow that pathway's proteins.

Part of: MTOR signalling

Evidence (PubMed): 22795129, 14651849, 12766776, 17613433, 24529380, 17712357, 20381137, 24529379, 18411301, 24337580, 18497260, 25184042, 22980980, 22500797, 18439900, 23641065

Steps (the source gives no order):

Step 1: FKBP1A binds sirolimus
FPR1 + AY-22989 => FKBP1A:sirolimus
Compartment: cytosol
Where:
  AY-22989 = sirolimus [Guide to Pharmacology:6031]
  FKBP1A:sirolimus = complex of FPR1, AY-22989
Evidence (PubMed): 1715244, 9721431, 12742462

Step 2: Phosphorylation and activation of eIF4B by activated S6K1
ATP + Homologues of EIF4B => ADP + Homologues of p-S422-EIF4B
Compartment: cytosol
Enzyme or catalyst: p-T389/412-S6K1, protein serine/threonine kinase activity (EC 2.7.11.-)
Where:
  Homologues of EIF4B = any of TIF3(1-611), NOP13
  Homologues of p-S422-EIF4B = any of phospho-TIF3, phospho-NOP13
  phospho-TIF3: with O-phospho-L-serine at 422
  phospho-NOP13: with O-phospho-L-serine at 422
  p-T389/412-S6K1 = any of p-T389-RPS6KB1-2 (YPK3), p-T412-RPS6KB1-1 (YPK3)
  p-T389-RPS6KB1-2 (YPK3): with O-phospho-L-threonine at 389
  p-T412-RPS6KB1-1 (YPK3): with O-phospho-L-threonine at 412
Evidence (PubMed): 15314020

Step 3: Phosphorylation of Ribosomal protein S6 by activated S6K1
5 ATP + Homologues of RPS6 => 5 ADP + Homologues of p-5S-RPS6
Compartment: cytosol
Enzyme or catalyst: p-T389/412-S6K1, protein serine/threonine kinase activity (EC 2.7.11.-)
Where:
  Homologues of RPS6 = any of RPS6A(1-249), RPS6B(1-249)
  Homologues of p-5S-RPS6 = any of phospho-RPS6A, phospho-RPS6B
  phospho-RPS6A: with O-phospho-L-serine at 235, O-phospho-L-serine at 236, O-phospho-L-serine at 240, O-phospho-L-serine at 244, O-phospho-L-serine at 247
  phospho-RPS6B: with O-phospho-L-serine at 235, O-phospho-L-serine at 236, O-phospho-L-serine at 240, O-phospho-L-serine at 244, O-phospho-L-serine at 247
Evidence (PubMed): 15809305

Step 4: Phosphorylation and activation of eIF4G by activated S6K1
3 ATP + Homologues of EIF4G1 => Homologues of p-S1108,S1148,S1192-EIF4G1 + 3 ADP
Compartment: cytosol
Enzyme or catalyst: p-T389/412-S6K1, protein serine/threonine kinase activity (EC 2.7.11.-)
Where:
  Homologues of EIF4G1 = any of TIF4631, TIF4632
  Homologues of p-S1108,S1148,S1192-EIF4G1 = any of phospho-TIF4631, phospho-TIF4632
  phospho-TIF4631: with O-phospho-L-serine at 1147, O-phospho-L-serine at 1185, O-phospho-L-serine at 1231
  phospho-TIF4632: with O-phospho-L-serine at 1147, O-phospho-L-serine at 1185, O-phospho-L-serine at 1231
Evidence (PubMed): 15314020, 10654941

Members (8): FPR1, NOP13, RPS6A, RPS6B, TIF3, TIF4631, TIF4632, YPK3